Phosphatidylcholine biosynthesis in Spirodela intermedia

Class: Phospholipid metabolism. Proteins placed by automatic annotation (unreviewed entries).

Member: phosphatidyl-N-methylethanolamine N-methyltransferase (EC 2.1.1.71). Genes: SI7747_06008066 (A0A7I8IWY6)
  a 1,2-diacyl-sn-glycero-3-phospho-N,N-dimethylethanolamine + S-adenosyl-L-methionine = a 1,2-diacyl-sn-glycero-3-phosphocholine + S-adenosyl-L-homocysteine + H(+) [RHEA:32739]
  a 1,2-diacyl-sn-glycero-3-phospho-N-methylethanolamine + S-adenosyl-L-methionine = a 1,2-diacyl-sn-glycero-3-phospho-N,N-dimethylethanolamine + S-adenosyl-L-homocysteine + H(+) [RHEA:32735]
Other members. Genes: SI8410_01001716 (A0A7I8K1S2)
